One subsystem of Aeromonas_bestiarum_S19_bc19__testmultiplegenomes_RAST_fbamodel_SEED_model (TheMEMOLab/SalmonMicrobialGenomeAtlas_SMGA), a genome-scale metabolic model of Aeromonas bestiarum: 10 reactions and 7 genes.
The model file names no subsystems; reactions are grouped by the subsystem or pathway that their identifiers have in BiGG, VMH, KEGG or MetaCyc, so a group may be only a fragment of its pathway.

1. 1-Deoxy-D-xylulose-5-phosphate isomeroreductase, EC 1.1.1.267
   NADP + 2-C-methyl-D-erythritol4-phosphate <=> NADPH + H+ + 1-deoxy-D-xylulose5-phosphate  (cytosol_0)
   Genes: Aeromonas_bestiarum_S19_bc19__testmultiplegenomes.RAST.CDS.2949

2. 1-hydroxy-2-methyl-2-(E)-butenyl 4-diphosphate reductase (dmpp), EC 1.17.1.2
   NADH + H+ + 1-Hydroxy-2-methyl-2-butenyl 4-diphosphate => H2O + NAD + DMAPP  (cytosol_0)
   Genes: Aeromonas_bestiarum_S19_bc19__testmultiplegenomes.RAST.CDS.1037

3. Dimethylallyl-diphosphate:isopentenyl-diphosphate, EC 2.5.1.1
   DMAPP + Isopentenyldiphosphate => Geranyldiphosphate + H+ + PPi  (cytosol_0)
   Genes: unknown gene

4. Geranyl-diphosphate:isopentenyl-diphosphate geranyltrans-transferase, EC 2.5.1.10
   Isopentenyldiphosphate + Geranyldiphosphate => PPi + H+ + Farnesyldiphosphate  (cytosol_0)
   Genes: Aeromonas_bestiarum_S19_bc19__testmultiplegenomes.RAST.CDS.708

5. 2E 6E farnesyl diphosphate isopentenyl diphosphate farnesyltranstransferase adding 5 isopentenyl units, EC 2.5.1.90
   5 Isopentenyldiphosphate + Farnesyldiphosphate => 5 PPi + 5 H+ + Farnesylfarnesylgeraniol  (cytosol_0)
   Genes: Aeromonas_bestiarum_S19_bc19__testmultiplegenomes.RAST.CDS.786

6. CTP: 2-C-Methyl-D-erythritol 4-phosphate cytidylyltransferase, EC 2.7.7.60
   CTP + 2-C-methyl-D-erythritol4-phosphate => PPi + 4--cytidine5-diphospho-2-C-methyl-D-erythritol  (cytosol_0)
   Genes: Aeromonas_bestiarum_S19_bc19__testmultiplegenomes.RAST.CDS.890

7. ATP 4 Cytidine 5 diphospho 2 C methyl D erythritol 2 phosphotransferase, EC 2.7.1.148
   ATP + 4--cytidine5-diphospho-2-C-methyl-D-erythritol => ADP + H+ + 2-phospho-4--cytidine5-diphospho-2-C-methyl-D-erythritol  (cytosol_0)
   Genes: Aeromonas_bestiarum_S19_bc19__testmultiplegenomes.RAST.CDS.522

8. 2 Phospho 4 cytidine 5 diphospho 2 C methyl D erythritol CMP lyase cyclizing, EC 4.6.1.12
   2-phospho-4--cytidine5-diphospho-2-C-methyl-D-erythritol <=> CMP + 2-C-methyl-D-erythritol2-4-cyclodiphosphate  (cytosol_0)
   Genes: Aeromonas_bestiarum_S19_bc19__testmultiplegenomes.RAST.CDS.889

9. isopentenyl-diphosphate:NAD(P)+ oxidoreductase, EC 1.17.1.2
   NADPH + H+ + 1-Hydroxy-2-methyl-2-butenyl 4-diphosphate => H2O + NADP + Isopentenyldiphosphate  (cytosol_0)
   Genes: Aeromonas_bestiarum_S19_bc19__testmultiplegenomes.RAST.CDS.1037

10. 2E 6E farnesyl diphosphate isopentenyl diphosphate cistransferase adding 8 isopentenyl units, EC 2.5.1.31
   7 Isopentenyldiphosphate + trans,trans,cis-Geranylgeranyl diphosphate => 7 H+ + 7 PPi + Bactoprenyl diphosphate  (cytosol_0)
   Genes: unknown gene

Genes: Aeromonas_bestiarum_S19_bc19__testmultiplegenomes.RAST.CDS.2949, Aeromonas_bestiarum_S19_bc19__testmultiplegenomes.RAST.CDS.889, Aeromonas_bestiarum_S19_bc19__testmultiplegenomes.RAST.CDS.522, Aeromonas_bestiarum_S19_bc19__testmultiplegenomes.RAST.CDS.1037, Aeromonas_bestiarum_S19_bc19__testmultiplegenomes.RAST.CDS.890, Aeromonas_bestiarum_S19_bc19__testmultiplegenomes.RAST.CDS.708, Aeromonas_bestiarum_S19_bc19__testmultiplegenomes.RAST.CDS.786

Subsystem: Terpenoid backbone biosynthesis